# Biotin metabolism - Desulfobacter hydrogenophilus
KEGG pathway dhg00780
Organism: Desulfobacter hydrogenophilus (Prokaryotes > Bacteria > Thermodesulfobacteriota > Desulfobacter)
Derived from the reference map by orthology, which does not show that the pathway is active here.
Only part of this genome's gene assignments is listed here.
Class: Metabolism > Metabolism of cofactors and vitamins

## Pimeloyl-ACP biosynthesis, BioC-BioH pathway, malonyl-ACP => pimeloyl-ACP (module M00572, partly present)
1. Malonyl-[acyl-carrier protein] => Malonyl-[acp] methyl ester. Reaction R09543.
2. Malonyl-[acp] methyl ester => 3-Ketoglutaryl-[acp] methyl ester. Malonyl-[acp] methyl ester + Malonyl-[acyl-carrier protein] <=> 3-Ketoglutaryl-[acp] methyl ester + CO2 + Acyl-carrier protein (R10115, EC 2.3.1.179, 2.3.1.41). Catalysed by 3-oxoacyl-[acyl-carrier-protein] synthase I: EYB58_10560; 3-oxoacyl-[acyl-carrier-protein] synthase II: EYB58_10650, EYB58_10660, EYB58_10665, EYB58_10730.
3. 3-Ketoglutaryl-[acp] methyl ester => 3-Hydroxyglutaryl-[acp] methyl ester. 3-Ketoglutaryl-[acp] methyl ester + NADPH + H+ <=> 3-Hydroxyglutaryl-[acp] methyl ester + NADP+ (R10116, EC 1.1.1.100). Catalysed by 3-oxoacyl-[acyl-carrier protein] reductase: EYB58_05110, fabG (EYB58_10795).
4. 3-Hydroxyglutaryl-[acp] methyl ester => Enoylglutaryl-[acp] methyl ester. 3-Hydroxyglutaryl-[acp] methyl ester <=> Enoylglutaryl-[acp] methyl ester + H2O (R10117, EC 4.2.1.59). Catalysed by 3-hydroxyacyl-[acyl-carrier-protein] dehydratase: EYB58_10525.
5. Enoylglutaryl-[acp] methyl ester => Glutaryl-[acp] methyl ester. Reaction R10118.
6. Glutaryl-[acp] methyl ester => 3-Ketopimeloyl-[acp] methyl ester. Glutaryl-[acp] methyl ester + Malonyl-[acyl-carrier protein] <=> 3-Ketopimeloyl-[acp] methyl ester + CO2 + Acyl-carrier protein (R10119, EC 2.3.1.179, 2.3.1.41). Catalysed by 3-oxoacyl-[acyl-carrier-protein] synthase I: EYB58_10560; 3-oxoacyl-[acyl-carrier-protein] synthase II: EYB58_10650, EYB58_10660, EYB58_10665, EYB58_10730.
7. 3-Ketopimeloyl-[acp] methyl ester => 3-Hydroxypimeloyl-[acp] methyl ester. 3-Ketopimeloyl-[acp] methyl ester + NADPH + H+ <=> 3-Hydroxypimeloyl-[acp] methyl ester + NADP+ (R10120, EC 1.1.1.100). Catalysed by 3-oxoacyl-[acyl-carrier protein] reductase: EYB58_05110, fabG.
8. 3-Hydroxypimeloyl-[acp] methyl ester => Enoylpimeloyl-[acp] methyl ester. 3-Hydroxypimeloyl-[acp] methyl ester <=> Enoylpimeloyl-[acp] methyl ester + H2O (R10121, EC 4.2.1.59). Catalysed by 3-hydroxyacyl-[acyl-carrier-protein] dehydratase: EYB58_10525.
9. Enoylpimeloyl-[acp] methyl ester => Pimeloyl-[acyl-carrier protein] methyl ester. Reaction R10122.
10. Pimeloyl-[acyl-carrier protein] methyl ester => Pimeloyl-[acyl-carrier protein]. Reaction R09725.

## Further reactions
* Dethiobiotin => Biotin. Dethiobiotin + Sulfur donor + 2 S-Adenosyl-L-methionine + 2 e- + 2 H+ <=> Biotin + 2 L-Methionine + 2 5'-Deoxyadenosine (R01078, EC 2.8.1.6). Catalysed by biotin synthase: bioB (EYB58_03000).
* Biotin => Biotinyl-5'-AMP. ATP + Biotin <=> Diphosphate + Biotinyl-5'-AMP (R01074, EC 6.3.4.15). Catalysed by BirA family transcriptional regulator, biotin operon repressor / biotin---[acetyl-CoA-carboxylase] ligase: EYB58_03345, EYB58_15615.
* Biotinyl-5'-AMP => Holo-[carboxylase]. Biotinyl-5'-AMP + Apo-[carboxylase] <=> AMP + Holo-[carboxylase] (R05145, EC 6.3.4.15). Catalysed by BirA family transcriptional regulator, biotin operon repressor / biotin---[acetyl-CoA-carboxylase] ligase: EYB58_03345, EYB58_15615.
